RNA biosynthesis > transcriptional regulation > transcriptional repression > PPD-KIX repressor complex
Trochodendron aralioides, MapMan bin assignment (PLAZA 5.0)

Identifier: 15.5.51.7
Parent bin: RNA biosynthesis > transcriptional regulation > transcriptional repression
Child terms with annotated genes: RNA biosynthesis > transcriptional regulation > transcriptional repression > PPD-KIX repressor complex > component PEAPOD (2); RNA biosynthesis > transcriptional regulation > transcriptional repression > PPD-KIX repressor complex > component KIX (2)

RNA biosynthesis > transcriptional regulation > transcriptional repression > PPD-KIX repressor complex > component PEAPOD (2):
- TAR362G0460
- TAR636G3033

RNA biosynthesis > transcriptional regulation > transcriptional repression > PPD-KIX repressor complex > component KIX (2):
- TAR626G0447
- TAR383G0556
